Pyridoxine 5'-phosphate biosynthesis in Streptomyces regalis

Class: Cofactor biosynthesis. Proteins placed by automatic annotation (unreviewed entries).

Sub-pathway: pyridoxine 5'-phosphate from D-erythrose 4-phosphate
Step 3 of 5: phosphoserine transaminase (EC 2.6.1.52). Genes: serC (ADL12_17810, A0A0X3UZS9)
  4-(phosphooxy)-L-threonine + 2-oxoglutarate = (R)-3-hydroxy-2-oxo-4-phosphooxybutanoate + L-glutamate [RHEA:16573]
  O-phospho-L-serine + 2-oxoglutarate = 3-phosphooxypyruvate + L-glutamate [RHEA:14329]
